Trehalose biosynthesis in Pseudoroseicyclus aestuarii

Class: Glycan biosynthesis. Proteins placed by automatic annotation (unreviewed entries).

Member: trehalose-phosphatase (EC 3.1.3.12). Genes: DFP88_101690 (A0A318SXF2)
  alpha,alpha-trehalose 6-phosphate + H2O = alpha,alpha-trehalose + phosphate [RHEA:23420]
Other members. Genes: DFP88_103143 (A0A318SQ22)
